Organism: Mus musculus (translated from human by orthology)

Regulation collected from pathway and interaction resources:
- Binding partners, no direction known: Pisd [HPRD, SPIKE; PMID 16169070]

Target: Daglb
Identifier: Q91WC9
Protein name: Diacylglycerol lipase-beta